A KEGG organism pathway
Organism: Neophocaena asiaeorientalis asiaeorientalis (Yangtze finless porpoise) (Eukaryotes > Animals > Mammals > Artiodactyla)
Genes are placed on KEGG's reference pathway by orthology. The organism may not use every step.

Reaction sequence 1:
1. Choline => Choline phosphate. ATP + Choline <=> ADP + Choline phosphate (R01021, EC 2.7.1.32). Catalysed by choline/ethanolamine kinase: CHKB (112394648), CHKA (112402211).
2. Choline phosphate => CDP-choline. CTP + Choline phosphate <=> Diphosphate + CDP-choline (R01890, EC 2.7.7.15). Catalysed by choline-phosphate cytidylyltransferase: PCYT1B (112400726), PCYT1A (112404257).
3. CDP-choline => Phosphatidylcholine. CDP-choline + 1,2-Diacyl-sn-glycerol <=> CMP + Phosphatidylcholine (R01321, EC 2.7.8.2). Catalysed by diacylglycerol cholinephosphotransferase: CHPT1 (112391032); choline/ethanolamine phosphotransferase: CEPT1 (112396252).

Reaction sequence 2:
1. Phosphatidylethanolamine => Phosphatidyl-N-methylethanolamine. S-Adenosyl-L-methionine + Phosphatidylethanolamine <=> S-Adenosyl-L-homocysteine + Phosphatidyl-N-methylethanolamine (R02056, EC 2.1.1.17). Catalysed by phosphatidylethanolamine/phosphatidyl-N-methylethanolamine N-methyltransferase: PEMT (112404876).
2. Phosphatidyl-N-methylethanolamine => Phosphatidyl-N-dimethylethanolamine. S-Adenosyl-L-methionine + Phosphatidyl-N-methylethanolamine <=> S-Adenosyl-L-homocysteine + Phosphatidyl-N-dimethylethanolamine (R03424, EC 2.1.1.71). Catalysed by phosphatidylethanolamine/phosphatidyl-N-methylethanolamine N-methyltransferase: PEMT.
3. Phosphatidyl-N-dimethylethanolamine => Phosphatidylcholine. S-Adenosyl-L-methionine + Phosphatidyl-N-dimethylethanolamine <=> S-Adenosyl-L-homocysteine + Phosphatidylcholine (R01320, EC 2.1.1.71). Catalysed by phosphatidylethanolamine/phosphatidyl-N-methylethanolamine N-methyltransferase: PEMT.

Reaction sequence 3:
1. Ethanolamine => Ethanolamine phosphate. ATP + Ethanolamine <=> ADP + Ethanolamine phosphate (R01468, EC 2.7.1.82). Catalysed by ethanolamine kinase: ETNK1 (112391666), ETNK2 (112403544); choline/ethanolamine kinase: CHKB, CHKA.
2. Ethanolamine phosphate => CDP-ethanolamine. CTP + Ethanolamine phosphate <=> Diphosphate + CDP-ethanolamine (R02038, EC 2.7.7.14). Catalysed by ethanolamine-phosphate cytidylyltransferase: PCYT2 (112410479).
3. CDP-ethanolamine => Phosphatidylethanolamine. CDP-ethanolamine + 1,2-Diacyl-sn-glycerol <=> CMP + Phosphatidylethanolamine (R02057, EC 2.7.8.1). Catalysed by ethanolaminephosphotransferase: SELENOI (112412784); choline/ethanolamine phosphotransferase: CEPT1.

Reaction sequence 4 (genes listed for only part of it):
1. Phosphatidate => CDP-diacylglycerol. CTP + Phosphatidate <=> Diphosphate + CDP-diacylglycerol (R01799, EC 2.7.7.41). Catalysed by phosphatidate cytidylyltransferase: CDS1 (112412504), CDS2 (112412510).
2. CDP-diacylglycerol => Phosphatidylserine. Reaction R01800. No gene is listed for this step.
3. Phosphatidylserine => Phosphatidylethanolamine. Phosphatidylserine <=> Phosphatidylethanolamine + CO2 (R02055, EC 4.1.1.65). Catalysed by phosphatidylserine decarboxylase: PISD (112415147).

Further reactions:
* Choline => Acetylcholine. Acetyl-CoA + Choline <=> CoA + Acetylcholine (R01023, EC 2.3.1.6). Catalysed by choline O-acetyltransferase: CHAT (112395740).
* Acetylcholine => Choline. Acetylcholine + H2O <=> Choline + Acetate (R01026, EC 3.1.1.7). Catalysed by acetylcholinesterase: ACHE (112399967).
* Choline phosphate => Choline. Choline phosphate + H2O <=> Choline + Orthophosphate (R06871, EC 3.1.3.75). Catalysed by phosphoethanolamine/phosphocholine phosphatase: PHOSPHO1 (112398527).
* Phosphatidylcholine => Phosphatidate. Phosphatidylcholine + H2O <=> Phosphatidate + Choline (R01310, EC 3.1.4.4). Catalysed by phospholipase D1/2: PLD1 (112392372), PLD2 (112394504); phospholipase D3/4: PLD4 (112409226), PLD3 (112415570).
* Phosphatidate => 1,2-Diacyl-sn-glycerol. Phosphatidate + H2O <=> 1,2-Diacyl-sn-glycerol + Orthophosphate (R02239, EC 3.1.3.4). Catalysed by phospholipid phosphatase: PLPP2 (112396380), PLPP3 (112407066), PLPP1 (112413393); phosphatidate phosphatase LPIN: LPIN1 (112394775), LPIN3 (112398557), LPIN2 (112409043); diacylglycerol diphosphate phosphatase / phosphatidate phosphatase: PLPP4 (112406954), PLPP5 (112413203).
* 1,2-Diacyl-sn-glycerol => Phosphatidate. ATP + 1,2-Diacyl-sn-glycerol <=> ADP + Phosphatidate (R02240, EC 2.7.1.107). Catalysed by diacylglycerol kinase (ATP): DGKA (112394070), DGKI (112397454), DGKK (112399159), DGKQ (112399691), DGKZ (112402362), DGKD (112404677), DGKH (112406656), DGKE (112408057), DGKB (112414539), DGKG (112415031).
* Phosphatidylcholine => 1-Acyl-sn-glycero-3-phosphocholine. Phosphatidylcholine + H2O <=> 1-Acyl-sn-glycero-3-phosphocholine + Fatty acid (R01315, EC 3.1.1.4). Catalysed by secretory phospholipase A2: PLA2G1B (112397346), PLA2G12A (112397666), PLA2G2E (112402737), PLA2G2D (112402738), PLA2G5 (112402739), PLA2G2C (112402804), PLA2G2F (112402805), PLA2G12B (112404948), PLA2G3 (112415183); phospholipase B1, membrane-associated: PLB1 (112412772); cytosolic phospholipase A2: 112391147, PLA2G4E (112391280), PLA2G4F (112391289), PLA2G4D (112391290), PLA2G4A (112403548); calcium-independent phospholipase A2: PLA2G6 (112410784); HRAS-like suppressor 3: 112401979.
* 1-Acyl-sn-glycero-3-phosphocholine => Phosphatidylcholine. Acyl-CoA + 1-Acyl-sn-glycero-3-phosphocholine <=> CoA + Phosphatidylcholine (R01318, EC 2.3.1.23). Catalysed by lysophosphatidylcholine acyltransferase / lyso-PAF acetyltransferase: LPCAT1 (112390872), 112398849, LPCAT2 (112401234); lysophospholipid acyltransferase: LPCAT4 (112406798); lysophospholipid acyltransferase 5: LPCAT3 (112391725).
* Phosphatidylcholine => 2-Acyl-sn-glycero-3-phosphocholine. Phosphatidylcholine + H2O <=> 2-Acyl-sn-glycero-3-phosphocholine + Fatty acid (R01316, EC 3.1.1.32). Catalysed by HRAS-like suppressor 3: 112401979.
* Phosphatidylcholine => 1-Acyl-sn-glycero-3-phosphocholine. Phosphatidylcholine + Sterol <=> 1-Acyl-sn-glycero-3-phosphocholine + Steryl ester (R02114, EC 2.3.1.43). Catalysed by lecithin-cholesterol acyltransferase: LCAT (112391182).
* 1-Acyl-sn-glycero-3-phosphocholine => sn-Glycero-3-phosphocholine. 1-Acyl-sn-glycero-3-phosphocholine + H2O <=> sn-Glycero-3-phosphocholine + Fatty acid (R02746, EC 3.1.1.5). Catalysed by lysophospholipase I: LYPLA1 (112398178); lysophospholipase III: PLA2G15 (112391948); phospholipase B1, membrane-associated: PLB1; lysophospholipid hydrolase: PNPLA6 (112400171).
* sn-Glycero-3-phosphocholine => sn-Glycerol 3-phosphate + Choline. sn-Glycero-3-phosphocholine + H2O <=> Choline + sn-Glycerol 3-phosphate (R01030, EC 3.1.4.2). Catalysed by glycerophosphocholine phosphodiesterase GPCPD1: GPCPD1 (112412514); glycerophosphocholine phosphodiesterase: GDPD5 (112411082).
* sn-Glycerol 3-phosphate <=> Glycerone phosphate. sn-Glycerol 3-phosphate + NAD+ <=> Glycerone phosphate + NADH + H+ (R00842, EC 1.1.1.8). Catalysed by glycerol-3-phosphate dehydrogenase (NAD+): GPD1 (112394068), GPD1L (112398748), 112409154.
* Glycerone phosphate => Acylglycerone phosphate. Acyl-CoA + Glycerone phosphate <=> CoA + Acylglycerone phosphate (R01013, EC 2.3.1.42). Catalysed by glyceronephosphate O-acyltransferase: GNPAT (112413591).
* 1-Acyl-sn-glycerol 3-phosphate => Phosphatidate. Phosphatidate + CoA <=> 1-Acyl-sn-glycerol 3-phosphate + Acyl-CoA (R02241, EC 2.3.1.51). Catalysed by lysophosphatidate acyltransferase: AGPAT1 (112395386), AGPAT2 (112411334); lysocardiolipin and lysophospholipid acyltransferase: LCLAT1 (112390557); lysophospholipid acyltransferase 1/2: MBOAT2 (112394796), MBOAT1 (112407452); lysophosphatidic acid acyltransferase / lysophosphatidylinositol acyltransferase: AGPAT4 (112401610), AGPAT3 (112408551); lysophosphatidiate acyltransferase: AGPAT5 (112415212).
* sn-Glycerol 3-phosphate <=> Glycerone phosphate. sn-Glycerol 3-phosphate + FAD <=> Glycerone phosphate + FADH2 (R00848, EC 1.1.5.3). Catalysed by glycerol-3-phosphate dehydrogenase: GPD2 (112393608).
* sn-Glycerol 3-phosphate => 1-Acyl-sn-glycerol 3-phosphate. sn-Glycerol 3-phosphate + Acyl-CoA <=> 1-Acyl-sn-glycerol 3-phosphate + CoA (R00851, EC 2.3.1.15). Catalysed by glycerol-3-phosphate O-acyltransferase 1/2: GPAT2 (112398986), GPAM (112406944); glycerol-3-phosphate O-acyltransferase 3/4: GPAT3 (112406877), GPAT4 (112413243).
* CDP-glycerol => sn-Glycerol 3-phosphate. CDP-glycerol + H2O <=> CMP + sn-Glycerol 3-phosphate (R00855, EC 3.6.1.16). Catalysed by manganese-dependent ADP-ribose/CDP-alcohol diphosphatase: ADPRM (112404783).
* Phosphatidylcholine => Phosphatidylserine. Phosphatidylcholine + L-Serine <=> Phosphatidylserine + Choline (R07377). Catalysed by phosphatidylserine synthase 1: PTDSS1 (112407303).
* Phosphatidylserine => 2-Acyl-sn-glycero-3-phosphoserine. Phosphatidylserine + H2O <=> 2-Acyl-sn-glycero-3-phosphoserine + Fatty acid (R04034, EC 3.1.1.111, 3.1.1.32). Catalysed by phosphatidylserine sn-1 acylhydrolase: PLA1A (112412751); HRAS-like suppressor 3: 112401979.
* 2-Acyl-sn-glycero-3-phosphocholine => sn-Glycero-3-phosphocholine. 2-Acyl-sn-glycero-3-phosphocholine + H2O <=> sn-Glycero-3-phosphocholine + Fatty acid (R02747, EC 3.1.1.5). Catalysed by lysophospholipase II: LYPLA2 (112414264); phospholipase B1, membrane-associated: PLB1; lysophospholipid hydrolase: PNPLA6.
* Phosphatidylethanolamine => Phosphatidate. Phosphatidylethanolamine + H2O <=> Ethanolamine + Phosphatidate (R02051, EC 3.1.4.4). Catalysed by phospholipase D1/2: PLD1, PLD2; phospholipase D3/4: PLD4, PLD3.
* Phosphatidylethanolamine => Ethanolamine phosphate + 1,2-Diacyl-sn-glycerol. Phosphatidylethanolamine + H2O <=> 1,2-Diacyl-sn-glycerol + Ethanolamine phosphate (R02052, EC 3.1.4.62). Catalysed by sphingomyelin synthase / ceramide phosphoethanolamine synthase / phosphatidylethanolamine phospholipase C: SGMS2 (112397674), SGMS1 (112399573).
* Ethanolamine phosphate => Acetaldehyde. Ethanolamine phosphate + H2O <=> Acetaldehyde + Ammonia + Orthophosphate (R00748, EC 4.2.3.2). Catalysed by ethanolamine-phosphate phospho-lyase: ETNPPL (112397686).
* Ethanolamine phosphate => Ethanolamine. Ethanolamine phosphate + H2O <=> Ethanolamine + Orthophosphate (R06870, EC 3.1.3.75). Catalysed by phosphoethanolamine/phosphocholine phosphatase: PHOSPHO1.
* Phosphatidylethanolamine => 1-Acyl-sn-glycero-3-phosphoethanolamine. Phosphatidylethanolamine + H2O <=> 1-Acyl-sn-glycero-3-phosphoethanolamine + Fatty acid (R02053, EC 3.1.1.4). Catalysed by secretory phospholipase A2: PLA2G1B, PLA2G12A, PLA2G2E, PLA2G2D, PLA2G5, PLA2G2C, PLA2G2F, PLA2G12B, PLA2G3; phospholipase B1, membrane-associated: PLB1; cytosolic phospholipase A2: 112391147, PLA2G4E, PLA2G4F, PLA2G4D, PLA2G4A; calcium-independent phospholipase A2: PLA2G6; HRAS-like suppressor 3: 112401979.
* 1-Acyl-sn-glycero-3-phosphoethanolamine => sn-Glycero-3-phosphoethanolamine. 1-Acyl-sn-glycero-3-phosphoethanolamine + H2O <=> Fatty acid + sn-Glycero-3-phosphoethanolamine (R03416, EC 3.1.1.5). Catalysed by lysophospholipase I: LYPLA1; phospholipase B1, membrane-associated: PLB1; lysophospholipid hydrolase: PNPLA6.
* sn-Glycero-3-phosphoethanolamine => Ethanolamine + sn-Glycerol 3-phosphate. sn-Glycero-3-phosphoethanolamine + H2O <=> Ethanolamine + sn-Glycerol 3-phosphate (R01470, EC 3.1.4.2). Catalysed by glycerophosphocholine phosphodiesterase GPCPD1: GPCPD1; glycerophosphocholine phosphodiesterase: GDPD5.
* 1-Acyl-sn-glycero-3-phosphoethanolamine => Phosphatidylethanolamine. Phosphatidylethanolamine + CoA <=> 1-Acyl-sn-glycero-3-phosphoethanolamine + Acyl-CoA (R04480, EC 2.3.1.23). Catalysed by lysophospholipid acyltransferase: LPCAT4; lysophospholipid acyltransferase 5: LPCAT3; lysophospholipid acyltransferase 1/2: MBOAT2, MBOAT1.
* Phosphatidylethanolamine => 2-Acyl-sn-glycero-3-phosphoethanolamine. Phosphatidylethanolamine + H2O <=> 2-Acyl-sn-glycero-3-phosphoethanolamine + Fatty acid (R02054, EC 3.1.1.32). Catalysed by HRAS-like suppressor 3: 112401979.
* 2-Acyl-sn-glycero-3-phosphoethanolamine => sn-Glycero-3-phosphoethanolamine. 2-Acyl-sn-glycero-3-phosphoethanolamine + H2O <=> Fatty acid + sn-Glycero-3-phosphoethanolamine (R03417, EC 3.1.1.5). Catalysed by lysophospholipase II: LYPLA2; phospholipase B1, membrane-associated: PLB1; lysophospholipid hydrolase: PNPLA6.
* Phosphatidylethanolamine => Phosphatidylserine. Phosphatidylethanolamine + L-Serine <=> Phosphatidylserine + Ethanolamine (R07376, EC 2.7.8.29). Catalysed by phosphatidylserine synthase 2: PTDSS2 (112402190).
* CDP-diacylglycerol => Phosphatidylglycerophosphate. CDP-diacylglycerol + sn-Glycerol 3-phosphate <=> CMP + Phosphatidylglycerophosphate (R01801, EC 2.7.8.5). Catalysed by CDP-diacylglycerol---glycerol-3-phosphate 3-phosphatidyltransferase: PGS1 (112410173).
* CDP-diacylglycerol + Phosphatidylglycerol => Cardiolipin. Phosphatidylglycerol + CDP-diacylglycerol <=> Cardiolipin + CMP (R02030, EC 2.7.8.41). Catalysed by cardiolipin synthase (CMP-forming): CRLS1 (112412534).
* Monolysocardiolipin => Cardiolipin. Acyl-CoA + Monolysocardiolipin <=> CoA + Cardiolipin (R09037, EC 2.3.1.-). Catalysed by monolysocardiolipin acyltransferase: TAFAZZIN (112400462); lysocardiolipin and lysophospholipid acyltransferase: LCLAT1.
* CDP-diacylglycerol => 1-Phosphatidyl-D-myo-inositol. CDP-diacylglycerol + myo-Inositol <=> CMP + 1-Phosphatidyl-D-myo-inositol (R01802, EC 2.7.8.11). Catalysed by CDP-diacylglycerol--inositol 3-phosphatidyltransferase: CDIPT (112399389), 112412973.
* 1-Acylglycerophosphoinositol => 1-Phosphatidyl-D-myo-inositol. Acyl-CoA + 1-Acylglycerophosphoinositol <=> CoA + 1-Phosphatidyl-D-myo-inositol (R09034, EC 2.3.1.-). Catalysed by lysocardiolipin and lysophospholipid acyltransferase: LCLAT1; lysophospholipid acyltransferase 7: MBOAT7 (112397912); lysophosphatidic acid acyltransferase / lysophosphatidylinositol acyltransferase: AGPAT4, AGPAT3.
* 1-Acyl-sn-glycero-3-phosphoserine => Phosphatidylserine. Acyl-CoA + 1-Acyl-sn-glycero-3-phosphoserine <=> CoA + Phosphatidylserine (R09035, EC 2.3.1.-). Catalysed by lysophospholipid acyltransferase: LPCAT4; lysophospholipid acyltransferase 5: LPCAT3; lysophospholipid acyltransferase 1/2: MBOAT2, MBOAT1.
* 1-Acyl-sn-glycero-3-phosphoglycerol => Phosphatidylglycerol. Acyl-CoA + 1-Acyl-sn-glycero-3-phosphoglycerol <=> CoA + Phosphatidylglycerol (R09036, EC 2.3.1.-). Catalysed by lysophosphatidylcholine acyltransferase / lyso-PAF acetyltransferase: LPCAT1, 112398849, LPCAT2; lysophospholipid acyltransferase: LPCAT4; lysocardiolipin and lysophospholipid acyltransferase: LCLAT1; lysophosphatidylglycerol acyltransferase 1: LPGAT1 (112403596).

This pathway is Glycerophospholipid metabolism - Neophocaena asiaeorientalis asiaeorientalis (Yangtze finless porpoise).
KEGG pathway nasi00564
Class: Metabolism > Lipid metabolism

Modules complete in this genome:
* Phosphatidylcholine (PC) biosynthesis, choline => PC (M00090)
* Phosphatidylcholine (PC) biosynthesis, PE => PC (M00091)
* Phosphatidylethanolamine (PE) biosynthesis, ethanolamine => PE (M00092)
